Organism: Tachuris rubrigastra. Proteins placed by automatic annotation (unreviewed entries).

Sub-pathway: glutaryl-CoA from L-lysine
Step 1 of 6: saccharopine dehydrogenase (NAD(+), L-glutamate-forming) (EC 1.5.1.9); saccharopine dehydrogenase (NADP(+), L-lysine-forming) (EC 1.5.1.8). Genes: Aass (TACRUB_R14397, A0A7K4W9J0)
  L-saccharopine + NAD(+) + H2O = (S)-2-amino-6-oxohexanoate + L-glutamate + NADH + H(+) [RHEA:24520]
  L-saccharopine + NADP(+) + H2O = L-lysine + 2-oxoglutarate + NADPH + H(+) [RHEA:19373]

Not placed at a step:
Other members. Genes: Dlst (TACRUB_R03842, A0A7K4WGA4)

Pathway: L-lysine degradation via saccharopine pathway (amino-acid degradation) in Tachuris rubrigastra.
